Tetrahydrofolate interconversion in Sphingobacterium detergens

Class: One-carbon metabolism. Proteins placed by automatic annotation (unreviewed entries).

Member: glycine hydroxymethyltransferase (EC 2.1.2.1). Genes: glyA (DFQ12_4955, A0A420AJ80)
  (6R)-5,10-methylene-5,6,7,8-tetrahydrofolate + glycine + H2O = (6S)-5,6,7,8-tetrahydrofolate + L-serine [RHEA:15481]
Member: methylenetetrahydrofolate reductase (NADH) (EC 1.5.1.54); methylenetetrahydrofolate reductase [NAD(P)H] (EC 1.5.1.20). Genes: DFQ12_3561 (A0A420AYC9)
  (6S)-5-methyl-5,6,7,8-tetrahydrofolate + NAD(+) = (6R)-5,10-methylene-5,6,7,8-tetrahydrofolate + NADH + H(+) [RHEA:19821]
Member: methenyltetrahydrofolate cyclohydrolase (EC 3.5.4.9); methylenetetrahydrofolate dehydrogenase (NADP(+)) (EC 1.5.1.5). Genes: folD (DFQ12_5461, A0A420ADL2)
  (6R)-5,10-methenyltetrahydrofolate + H2O = (6R)-10-formyltetrahydrofolate + H(+) [RHEA:23700]
  (6R)-5,10-methylene-5,6,7,8-tetrahydrofolate + NADP(+) = (6R)-5,10-methenyltetrahydrofolate + NADPH [RHEA:22812]
